Type IVB secretion/DNA transfer system in Dokdonia 4H-3-7-5

Genome GCF_000212355.1 (Bacteroidota); 1 of 7 orthologous groups present.

- DotG, Type IVB secretion/DNA transfer system protein DotG/IcmE, contains pentapeptide repeats (COG1357): KRODI_RS07195 (WP_013750930.1, 189 aa)
Not found in this genome: DotC (COG6034), DotD (COG6035), DotE (COG6036), DotF (COG6037), DotH (COG6038), DotN (COG6039)
